Chorismate biosynthesis in Microsporum canis CBS 113480

Class: Metabolic intermediate biosynthesis. Proteins placed by automatic annotation (unreviewed entries).

Sub-pathway: chorismate from D-erythrose 4-phosphate and phosphoenolpyruvate
Step 1 of 7: 3-deoxy-7-phosphoheptulonate synthase (EC 2.5.1.54). Genes: MCYG_00367 (C5FC56), MCYG_02650 (C5FGE6)
  D-erythrose 4-phosphate + phosphoenolpyruvate + H2O = 7-phospho-2-dehydro-3-deoxy-D-arabino-heptonate + phosphate [RHEA:14717]
Step 7 of 7: chorismate synthase (EC 4.2.3.5). Genes: MCYG_01145 (C5FEW3)
  5-O-(1-carboxyvinyl)-3-phosphoshikimate = chorismate + phosphate [RHEA:21020]
